A KEGG organism pathway
Organism: Campylobacter jejuni subsp. jejuni NCTC 11168 = ATCC 700819 (Prokaryotes > Bacteria > Campylobacterota > Campylobacter)
The steps and any description are KEGG's general ones. This genome's genes are matched to them by orthology.

Genes:
  Cj0701: U32 family peptidase [K08303; EC 3.4.-.-]

This pathway is Epithelial cell signaling in Helicobacter pylori infection - Campylobacter jejuni subsp. jejuni NCTC 11168 = ATCC 700819.
KEGG pathway cje05120
Class: Human Diseases > Infectious disease: bacterial
